# Chloroalkane and chloroalkene degradation - Aerosticca soli
KEGG pathway rbd00625
Organism: Aerosticca soli (Prokaryotes > Bacteria > other Gammaproteobacteria > Aerosticca)
Projected from a reference pathway through KEGG orthologs, so not all of it need apply to this organism.
Only part of this genome's gene assignments is listed here.
Class: Metabolism > Xenobiotics biodegradation and metabolism

## Reactions
  2-Chloroethanol => Chloroacetaldehyde. 2-Chloroethanol + 2 Ferricytochrome c <=> Chloroacetaldehyde + 2 Ferrocytochrome c + 2 H+ (R05285, EC 1.1.2.8). Catalysed by alcohol dehydrogenase (cytochrome c): ALSL_0372.
  Chloroacetic acid => Glycolate. Chloroacetic acid + H2O <=> Glycolate + Hydrochloric acid (R05287, EC 3.8.1.2). Catalysed by 2-haloacid dehalogenase: ALSL_1036.
  trans-3-Chloro-2-propene-1-ol => trans-3-Chloroallyl aldehyde. trans-3-Chloro-2-propene-1-ol + NAD+ <=> trans-3-Chloroallyl aldehyde + NADH + H+ (R05233, EC 1.1.1.1). Catalysed by S-(hydroxymethyl)glutathione dehydrogenase / alcohol dehydrogenase: ALSL_1047; alcohol dehydrogenase, propanol-preferring: ALSL_1348.
  cis-3-Chloro-2-propene-1-ol => cis-3-Chloroallyl aldehyde. cis-3-Chloro-2-propene-1-ol + NAD+ <=> cis-3-Chloroallyl aldehyde + NADH + H+ (R05234, EC 1.1.1.1). Catalysed by S-(hydroxymethyl)glutathione dehydrogenase / alcohol dehydrogenase: ALSL_1047; alcohol dehydrogenase, propanol-preferring: ALSL_1348.
